Limonene and pinene degradation in Entamoeba dispar (strain ATCC PRA-260 / SAW760)
Subsystem of Path2Models BMID000000140639, a genome-scale metabolic model of Entamoeba dispar (strain ATCC PRA-260 / SAW760). It holds 1 reaction and 1 gene.
The model assigns no subsystems; reactions are grouped by the KEGG pathway of their KEGG reaction, so a group may be only a fragment of its pathway. Arrows are two-way because the pipeline did not curate directions.

- H2O + perillyl aldehyde + NAD(+) ⇌ 2 H(+) + NADH(2-) + perillate in the intracellular. Aldehyde:NAD+ oxidoreductase (EC 1.2.1.3), encoded by EDI_256950. KEGG R06366.